A KEGG organism pathway
Organism: Trichlorobacter ammonificans (Prokaryotes > Bacteria > Thermodesulfobacteriota > Trichlorobacter)
Projected from a reference pathway through KEGG orthologs, so not all of it need apply to this organism.

[Reaction sequence 1 (genes listed for only part of it)]
(1) D-Glyceraldehyde 3-phosphate + Pyruvate <=> 1-Deoxy-D-xylulose 5-phosphate. Pyruvate + D-Glyceraldehyde 3-phosphate <=> 1-Deoxy-D-xylulose 5-phosphate + CO2 (R05636, EC 2.2.1.7). Catalysed by 1-deoxy-D-xylulose-5-phosphate synthase: dxs (GEAMG1_0843), dxs (GEAMG1_1779).
(2) 1-Deoxy-D-xylulose 5-phosphate => 2-C-Methyl-D-erythritol 4-phosphate. 2-C-Methyl-D-erythritol 4-phosphate + NADP+ <=> 1-Deoxy-D-xylulose 5-phosphate + NADPH + H+ (R05688, EC 1.1.1.267). Catalysed by 1-deoxy-D-xylulose-5-phosphate reductoisomerase: dxr (GEAMG1_1010).
(3) 2-C-Methyl-D-erythritol 4-phosphate => 4-(Cytidine 5'-diphospho)-2-C-methyl-D-erythritol. 2-C-Methyl-D-erythritol 4-phosphate + CTP <=> 4-(Cytidine 5'-diphospho)-2-C-methyl-D-erythritol + Diphosphate (R05633, EC 2.7.7.60). Catalysed by 2-C-methyl-D-erythritol 4-phosphate cytidylyltransferase: ispD (GEAMG1_0615).
(4) 4-(Cytidine 5'-diphospho)-2-C-methyl-D-erythritol => 2-Phospho-4-(cytidine 5'-diphospho)-2-C-methyl-D-erythritol. 4-(Cytidine 5'-diphospho)-2-C-methyl-D-erythritol + ATP <=> 2-Phospho-4-(cytidine 5'-diphospho)-2-C-methyl-D-erythritol + ADP (R05634, EC 2.7.1.148). Catalysed by 4-diphosphocytidyl-2-C-methyl-D-erythritol kinase: ispE (GEAMG1_1146).
(5) 2-Phospho-4-(cytidine 5'-diphospho)-2-C-methyl-D-erythritol => 2-C-Methyl-D-erythritol 2,4-cyclodiphosphate. 2-Phospho-4-(cytidine 5'-diphospho)-2-C-methyl-D-erythritol <=> 2-C-Methyl-D-erythritol 2,4-cyclodiphosphate + CMP (R05637, EC 4.6.1.12). Catalysed by 2-C-methyl-D-erythritol 2,4-cyclodiphosphate synthase: ispF (GEAMG1_2449).
(6) 2-C-Methyl-D-erythritol 2,4-cyclodiphosphate => 1-Hydroxy-2-methyl-2-butenyl 4-diphosphate. 2-C-Methyl-D-erythritol 2,4-cyclodiphosphate + 2 Reduced ferredoxin <=> 1-Hydroxy-2-methyl-2-butenyl 4-diphosphate + H2O + 2 Oxidized ferredoxin (R08689, EC 1.17.7.1). Catalysed by (E)-4-hydroxy-3-methylbut-2-enyl-diphosphate synthase: ispG (GEAMG1_1325). Alternatively: 1-Hydroxy-2-methyl-2-butenyl 4-diphosphate + H2O + Oxidized flavodoxin <=> 2-C-Methyl-D-erythritol 2,4-cyclodiphosphate + Reduced flavodoxin (R10859, EC 1.17.7.3). Catalysed by (E)-4-hydroxy-3-methylbut-2-enyl-diphosphate synthase: ispG.
(7) 1-Hydroxy-2-methyl-2-butenyl 4-diphosphate => Isopentenyl diphosphate. 1-Hydroxy-2-methyl-2-butenyl 4-diphosphate + 2 Reduced ferredoxin + 2 H+ <=> Isopentenyl diphosphate + 2 Oxidized ferredoxin + H2O (R05884, EC 1.17.7.4). Catalysed by 4-hydroxy-3-methylbut-2-en-1-yl diphosphate reductase: ispH (GEAMG1_1289).
(8) Isopentenyl diphosphate <=> Dimethylallyl diphosphate. Reaction R01123. No gene is listed for this step.

[Reaction sequence 2]
(1) Dimethylallyl diphosphate + Isopentenyl diphosphate => Geranyl diphosphate. Dimethylallyl diphosphate + Isopentenyl diphosphate <=> Diphosphate + Geranyl diphosphate (R01658, EC 2.5.1.1). Catalysed by geranylgeranyl diphosphate synthase, type II: ispA (GEAMG1_1778).
(2) Geranyl diphosphate + Isopentenyl diphosphate => trans,trans-Farnesyl diphosphate. Geranyl diphosphate + Isopentenyl diphosphate <=> Diphosphate + trans,trans-Farnesyl diphosphate (R02003, EC 2.5.1.10). Catalysed by geranylgeranyl diphosphate synthase, type II: ispA.
(3) trans,trans-Farnesyl diphosphate + Isopentenyl diphosphate => Geranylgeranyl diphosphate. trans,trans-Farnesyl diphosphate + Isopentenyl diphosphate <=> Diphosphate + Geranylgeranyl diphosphate (R02061, EC 2.5.1.29). Catalysed by geranylgeranyl diphosphate synthase, type II: ispA.

[Further reactions]
- trans-Anhydromevalonate 5-phosphate => Isopentenyl phosphate. trans-Anhydromevalonate 5-phosphate <=> Isopentenyl phosphate + CO2 (R12895, EC 4.1.1.126). Catalysed by flavin prenyltransferase: ubiX (GEAMG1_2804).
- 1-Hydroxy-2-methyl-2-butenyl 4-diphosphate => Dimethylallyl diphosphate. Dimethylallyl diphosphate + 2 Oxidized ferredoxin + H2O <=> 1-Hydroxy-2-methyl-2-butenyl 4-diphosphate + 2 Reduced ferredoxin + 2 H+ (R08210, EC 1.17.7.4). Catalysed by 4-hydroxy-3-methylbut-2-en-1-yl diphosphate reductase: ispH.
- trans,trans-Farnesyl diphosphate => di-trans,poly-cis-Undecaprenyl diphosphate. trans,trans-Farnesyl diphosphate + 8 Isopentenyl diphosphate <=> di-trans,poly-cis-Undecaprenyl diphosphate + 8 Diphosphate (R06447, EC 2.5.1.31). Catalysed by undecaprenyl diphosphate synthase: ispU (GEAMG1_1012).
- trans,trans-Farnesyl diphosphate => all-trans-Octaprenyl diphosphate. trans,trans-Farnesyl diphosphate + 5 Isopentenyl diphosphate <=> all-trans-Octaprenyl diphosphate + 5 Diphosphate (R09248, EC 2.5.1.90). Catalysed by octaprenyl-diphosphate synthase: ispB (GEAMG1_1300).

[Compounds on the reference map, across all species]
Pyruvate; Acetyl-CoA; D-Glyceraldehyde 3-phosphate; Isopentenyl diphosphate; Dimethylallyl diphosphate; Acetoacetyl-CoA; Geranyl diphosphate; Geranylgeranyl diphosphate; (S)-3-Hydroxy-3-methylglutaryl-CoA; (R)-Mevalonate; trans,trans-Farnesyl diphosphate; (R)-5-Phosphomevalonate; (2E,6E)-Farnesol; (R)-5-Diphosphomevalonate; all-trans-Hexaprenyl diphosphate; cis-1,4-Polyisoprene; 2-trans,6-trans-Farnesal; all-trans-Nonaprenyl diphosphate; all-trans-Octaprenyl diphosphate; all-trans-Heptaprenyl diphosphate; Protein C-terminal S-farnesyl-L-cysteine; di-trans,poly-cis-Undecaprenyl diphosphate; Protein C-terminal S-farnesyl-L-cysteine methyl ester; Phytyl diphosphate; ditrans,polycis-Polyprenyl diphosphate; Polyprenol; 2-C-Methyl-D-erythritol 4-phosphate; 4-(Cytidine 5'-diphospho)-2-C-methyl-D-erythritol; 2-Phospho-4-(cytidine 5'-diphospho)-2-C-methyl-D-erythritol; 1-Deoxy-D-xylulose 5-phosphate; 2-C-Methyl-D-erythritol 2,4-cyclodiphosphate; 1-Hydroxy-2-methyl-2-butenyl 4-diphosphate; Isoprene; 2-cis,6-trans-Farnesyl diphosphate; all-trans-Decaprenyl diphosphate; trans,octacis-Decaprenyl diphosphate; Farnesylcysteine; 2-cis,6-cis-Farnesyl diphosphate; tritrans,heptacis-Undecaprenyl diphosphate; trans,polycis-Polyprenyl diphosphate; S-Farnesyl protein; trans,trans-Farnesyl phosphate; Isopentenyl phosphate; (R)-Mevalonate 3-phosphate; (R)-Mevalonate 3,5-bisphosphate; trans-Anhydromevalonate 5-phosphate

Name of this pathway: Terpenoid backbone biosynthesis - Trichlorobacter ammonificans
KEGG pathway tamm00900
Class: Metabolism > Metabolism of terpenoids and polyketides

Terpenoids, also known as isoprenoids, are a large class of natural products consisting of isoprene (C5) units. There are two biosynthetic pathways, the mevalonate pathway and the non-mevalonate pathway or the MEP/DOXP pathway, for the terpenoid building blocks: isopentenyl diphosphate (IPP) and dimethylallyl diphosphate (DMAPP). The action of prenyltransferases then generates higher-order building blocks: geranyl diphosphate (GPP), farsenyl diphosphate (FPP), and geranylgeranyl diphosphate (GGPP), which are the precursors of monoterpenoids (C10), sesquiterpenoids (C15), and diterpenoids (C20), respectively. Condensation of these building blocks gives rise to the precursors of sterols (C30) and carotenoids (C40). The MEP/DOXP pathway is absent in higher animals and fungi, but in green plants the MEP/DOXP and mevalonate pathways co-exist in separate cellular compartments. The MEP/DOXP pathway, operating in the plastids, is responsible for the formation of essential oil monoterpenes and linalyl acetate, some sesquiterpenes, diterpenes, and carotenoids and phytol. The mevalonate pathway, operating in the cytosol, gives rise to triterpenes, sterols, and most sesquiterpenes.

[Related pathways]
- Glycolysis / Gluconeogenesis; Ubiquinone and other terpenoid-quinone biosynthesis; Cysteine and methionine metabolism; Sesquiterpenoid and triterpenoid biosynthesis
